Carbon fixation in photosynthetic organisms - Citrobacter telavivensis
KEGG pathway ctel00710
Organism: Citrobacter telavivensis (Prokaryotes > Bacteria > Enterobacteria > Citrobacter)
Derived from the reference map by orthology, which does not show that the pathway is active here.
Class: Metabolism > Energy metabolism

CAM (Crassulacean acid metabolism), dark (module M00168, complete in this genome)
Step 1: Phosphoenolpyruvate + CO2 => Oxaloacetate. Orthophosphate + Oxaloacetate <=> H2O + Phosphoenolpyruvate + CO2 (R00345, EC 4.1.1.31). Catalysed by phosphoenolpyruvate carboxylase: GBC03_05950.
Step 2: Oxaloacetate => (S)-Malate. (S)-Malate + NAD+ <=> Oxaloacetate + NADH + H+ (R00342, EC 1.1.1.37). Catalysed by malate dehydrogenase: mdh (GBC03_28375).

Reductive pentose phosphate cycle (Calvin cycle) (module M00165, partly present)
Step 1: CO2 + D-Ribulose 1,5-bisphosphate => 3-Phospho-D-glycerate. Reaction R00024. No gene is listed for this step.
Step 2: 3-Phospho-D-glycerate => 3-Phospho-D-glyceroyl phosphate. ATP + 3-Phospho-D-glycerate <=> ADP + 3-Phospho-D-glyceroyl phosphate (R01512, EC 2.7.2.3). Catalysed by phosphoglycerate kinase: GBC03_25970.
Step 3: 3-Phospho-D-glyceroyl phosphate => D-Glyceraldehyde 3-phosphate. D-Glyceraldehyde 3-phosphate + Orthophosphate + NAD+ <=> 3-Phospho-D-glyceroyl phosphate + NADH + H+ (R01061, EC 1.2.1.12). Catalysed by glyceraldehyde 3-phosphate dehydrogenase (phosphorylating): gap (GBC03_16000), gap (GBC03_16905), gapA (GBC03_18990).
Step 4: D-Glyceraldehyde 3-phosphate <=> Glycerone phosphate (R01015, EC 5.3.1.1). Catalysed by triosephosphate isomerase (TIM): tpiA (GBC03_05760).
Step 5: D-Glyceraldehyde 3-phosphate + Glycerone phosphate => D-Fructose 1,6-bisphosphate. D-Fructose 1,6-bisphosphate <=> Glycerone phosphate + D-Glyceraldehyde 3-phosphate (R01068, EC 4.1.2.13). Catalysed by fructose-bisphosphate aldolase, class II: GBC03_05370, fba (GBC03_23965), fbaA (GBC03_25965); fructose-bisphosphate aldolase, class I: fbaB (GBC03_13830).
Step 6: D-Fructose 1,6-bisphosphate => D-Fructose 6-phosphate. D-Fructose 1,6-bisphosphate + H2O <=> D-Fructose 6-phosphate + Orthophosphate (R00762, EC 3.1.3.11). Catalysed by fructose-1,6-bisphosphatase II: glpX (GBC03_05780), GBC03_26015; fructose-1,6-bisphosphatase I: GBC03_07600.
Step 7: D-Fructose 6-phosphate + D-Glyceraldehyde 3-phosphate <=> D-Erythrose 4-phosphate + D-Xylulose 5-phosphate (R01067, EC 2.2.1.1). Catalysed by transketolase: tkt (GBC03_11680), GBC03_12850, GBC03_12855, GBC03_21010, GBC03_21015, GBC03_23025, GBC03_23030, tkt (GBC03_26035).
Step 8: D-Erythrose 4-phosphate + Glycerone phosphate => Sedoheptulose 1,7-bisphosphate. Sedoheptulose 1,7-bisphosphate <=> Glycerone phosphate + D-Erythrose 4-phosphate (R01829, EC 4.1.2.13). Catalysed by fructose-bisphosphate aldolase, class II: GBC03_05370, fba, fbaA; fructose-bisphosphate aldolase, class I: fbaB.
Step 9: From the product of step 7: D-Erythrose 4-phosphate + D-Fructose 6-phosphate => Sedoheptulose 7-phosphate + D-Glyceraldehyde 3-phosphate. Sedoheptulose 7-phosphate + D-Glyceraldehyde 3-phosphate <=> D-Erythrose 4-phosphate + D-Fructose 6-phosphate (R08575, EC 2.2.1.2). Catalysed by transaldolase: tal (GBC03_11685), tal (GBC03_25815).
Step 10: From the product of step 8: Sedoheptulose 1,7-bisphosphate => Sedoheptulose 7-phosphate. Reaction R01845. No gene is listed for this step.
Step 11: Sedoheptulose 7-phosphate + D-Glyceraldehyde 3-phosphate <=> D-Ribose 5-phosphate + D-Xylulose 5-phosphate (R01641, EC 2.2.1.1). Catalysed by transketolase: tkt, GBC03_12850, GBC03_12855, GBC03_21010, GBC03_21015, GBC03_23025, GBC03_23030.
Step 12: D-Ribose 5-phosphate <=> D-Ribulose 5-phosphate (R01056, EC 5.3.1.6). Catalysed by ribose 5-phosphate isomerase A: rpiA (GBC03_08690); ribose 5-phosphate isomerase B: rpiB (GBC03_15800).
Step 13: From the product of step 11: D-Xylulose 5-phosphate => D-Ribulose 5-phosphate. D-Ribulose 5-phosphate <=> D-Xylulose 5-phosphate (R01529, EC 5.1.3.1). Catalysed by ribulose-phosphate 3-epimerase: GBC03_02560, GBC03_08045.
Step 14: D-Ribulose 5-phosphate => D-Ribulose 1,5-bisphosphate. ATP + D-Ribulose 5-phosphate <=> ADP + D-Ribulose 1,5-bisphosphate (R01523, EC 2.7.1.19). Catalysed by phosphoribulokinase: GBC03_02475.

Further reactions
  Oxaloacetate => Phosphoenolpyruvate. ATP + Oxaloacetate <=> ADP + Phosphoenolpyruvate + CO2 (R00341, EC 4.1.1.49). Catalysed by phosphoenolpyruvate carboxykinase (ATP): pckA (GBC03_02640).
  (S)-Malate <=> Pyruvate + CO2. (S)-Malate + NADP+ <=> Pyruvate + CO2 + NADPH + H+ (R00216, EC 1.1.1.40). Catalysed by malate dehydrogenase (oxaloacetate-decarboxylating)(NADP+): GBC03_11690.

Modules complete in this genome
  CAM (Crassulacean acid metabolism), dark (M00168)
